NAD(+) biosynthesis in Bradyrhizobium australiense

Class: Cofactor biosynthesis. Proteins placed by automatic annotation (unreviewed entries).

Sub-pathway: iminoaspartate from L-aspartate (dehydrogenase route)
Step 1 of 1: aspartate dehydrogenase (EC 1.4.1.21). Genes: nadX (HCN58_09635, A0A7Y4GQ14)
  L-aspartate + NADP(+) + H2O = oxaloacetate + NH4(+) + NADPH + H(+) [RHEA:11784]
  L-aspartate + NAD(+) + H2O = oxaloacetate + NH4(+) + NADH + H(+) [RHEA:11788]

Sub-pathway: iminoaspartate from L-aspartate (oxidase route)
Step 1 of 1: L-aspartate oxidase (EC 1.4.3.16). Genes: HCN58_24495 (A0A7Y4GWL0)
  L-aspartate + O2 = iminosuccinate + H2O2 [RHEA:25876]

Sub-pathway: nicotinate D-ribonucleotide from nicotinate
Step 1 of 1: nicotinate phosphoribosyltransferase (EC 6.3.4.21). Genes: pncB (HCN58_02605, A0A7Y4GMX3)
  5-phospho-alpha-D-ribose 1-diphosphate + nicotinate + ATP + H2O = nicotinate beta-D-ribonucleotide + ADP + phosphate + diphosphate [RHEA:36163]

Sub-pathway: quinolinate from iminoaspartate
Step 1 of 1: quinolinate synthase (EC 2.5.1.72). Genes: nadA (HCN58_24490, A0A7Y4GVK5)
  iminosuccinate + dihydroxyacetone phosphate = quinolinate + phosphate + 2 H2O + H(+) [RHEA:25888]

Sub-pathway: nicotinate D-ribonucleotide from quinolinate
Step 1 of 1: nicotinate-nucleotide diphosphorylase (carboxylating) (EC 2.4.2.19). Genes: HCN58_24500 (A0A7Y4LXP2)
  nicotinate beta-D-ribonucleotide + CO2 + diphosphate = quinolinate + 5-phospho-alpha-D-ribose 1-diphosphate + 2 H(+) [RHEA:12733]

Sub-pathway: deamido-NAD(+) from nicotinate D-ribonucleotide
Step 1 of 1: nicotinate-nucleotide adenylyltransferase (EC 2.7.7.18). Genes: nadD (HCN58_31655, A0A7Y4GY12)
  nicotinate beta-D-ribonucleotide + ATP + H(+) = deamido-NAD(+) + diphosphate [RHEA:22860]

Sub-pathway: NAD(+) from deamido-NAD(+) (L-Gln route)
Step 1 of 1: NAD(+) synthase (glutamine-hydrolyzing) (EC 6.3.5.1). Genes: nadE (HCN58_15590, A0A7Y4GS58)
  deamido-NAD(+) + L-glutamine + ATP + H2O = L-glutamate + AMP + diphosphate + NAD(+) + H(+) [RHEA:24384]
